Gibberellin biosynthesis I (non C-3, non C-13 hydroxylation)

Organism: Oryza barthii
Source: Plant Reactome R-OBA-1119625; GO: gibberellin biosynthetic process (GO:0009686)

Inferred computationally, by protein orthology, from the curated rice pathway; names of forms and residue numbers follow that pathway's proteins.

Part of: Hormone signaling, transport, and metabolism

Steps in order:

Step 1: GA12+O2+alpha-ketoglutarate->GA15+CO2+succinate
Reaction: GA12 + O2 + 2OG → GA15 + CO2 + SUCCA
Takes place in: cytosol
Where:
  GA12 = gibberellin A12
  2OG = 2-oxoglutarate(2-)
  GA15 = gibberellin A15 (diacid form)
  SUCCA = succinate(2-)
Followed by: step 2

Step 2: GA15+alpha-ketoglutarate+O2->GA24+succinate+CO2+H2O
Reaction: GA15 + 2OG + O2 → GA24 + SUCCA + CO2 + H2O
Takes place in: cytosol
Catalysed by: gibberellin 20-oxidase, 2-oxoglutarate-dependent dioxygenase activity (EC 1.14.11)
Where:
  GA24 = gibberellin A24
  gibberellin 20-oxidase = any of OBART07G00270, OBART01G05720
Followed by: step 4, step 3

Step 3: GA24+O2+alpha-ketoglutarate->GA9+CO2+succinate
Reaction: GA24 + O2 + 2OG → GA9 + CO2 + SUCCA
Takes place in: cytosol
Where:
  GA9 = gibberellin A9

Step 4: GA24+O2+alpha-ketoglutarate->GA25+CO2+succinate
Reaction: GA24 + O2 + 2OG → GA25 + CO2 + SUCCA
Takes place in: cytosol
Where:
  GA25 = gibberellin A25

Participating genes (2): OBART01G05720, OBART07G00270